MapMan bin: Vesicle trafficking > multi-pathway trafficking regulation > clathrin coated vesicle (CCV) machinery > CCV accessory factor activities > clathrin assembly protein (PICALM9)
Species: Glycine max
Database: MapMan bin assignment (MapMan store resource 533)
Identifier: 22.5.1.8.5
Parent bin: Vesicle trafficking > multi-pathway trafficking regulation > clathrin coated vesicle (CCV) machinery > CCV accessory factor activities

Genes assigned to this bin (4):
- LOC100785000 (putative clathrin assembly protein At1g25240)
- LOC100800322 (putative clathrin assembly protein At1g25240)
- LOC100814886 (putative clathrin assembly protein At1g25240)
- LOC102669023 (putative clathrin assembly protein At1g25240)
